L-proline degradation into L-glutamate in Ureibacillus yapensis

Class: Amino-acid degradation. Proteins placed by automatic annotation (unreviewed entries).

Sub-pathway: L-glutamate from L-proline
Step 1 of 2: proline dehydrogenase (EC 1.5.5.2). Genes: D1B33_16930 (A0A396SIE7)
  L-proline + a quinone = (S)-1-pyrroline-5-carboxylate + a quinol + H(+) [RHEA:23784]
